# Gpr146
Organism: Mus musculus (translated from human by orthology)
Identifier: Q99LE2
Protein name: G protein-coupled receptor 146

Regulation collected from pathway and interaction resources:
1. Creb1 (Cyclic AMP-responsive element-binding protein 1) activates Gpr146 [SPIKE; PMID 20864035]
2. Gata2 (Endothelial transcription factor GATA-2) induces transcription of Gpr146 [ARACNe-GTEx, DoRothEA-A, ORegAnno, DoRothEA confidence A; PMID 22951020]
3. Hes1 (Transcription factor HES-1) represses transcription of Gpr146 [Pavlidis2021; PMID 28464285]
4. Irf3 (Interferon regulatory factor 3) induces transcription of Gpr146 [Pavlidis2021; PMID 28464285]
5. Stat1 induces transcription of Gpr146 [Pavlidis2021; PMID 28464285]